AMP biosynthesis via de novo pathway in Phytophthora kernoviae

Class: Purine metabolism. Proteins placed by automatic annotation (unreviewed entries).

Sub-pathway: AMP from IMP
Step 1 of 2: adenylosuccinate synthase (EC 6.3.4.4). Genes: BBO99_00007574 (A0A3R7FXC9)
  IMP + L-aspartate + GTP = N(6)-(1,2-dicarboxyethyl)-AMP + GDP + phosphate + 2 H(+) [RHEA:15753]
Step 2 of 2: adenylosuccinate lyase (EC 4.3.2.2). Genes: BBO99_00004788 (A0A3F2RQV4)
  N(6)-(1,2-dicarboxyethyl)-AMP = fumarate + AMP [RHEA:16853]
  (2S)-2-[5-amino-1-(5-phospho-beta-D-ribosyl)imidazole-4-carboxamido]succinate = 5-amino-1-(5-phospho-beta-D-ribosyl)imidazole-4-carboxamide + fumarate [RHEA:23920]
